A KEGG organism pathway
Organism: Moniliophthora perniciosa (Eukaryotes > Fungi > Basidiomycetes > Agaricomycetes)
The steps and any description are KEGG's general ones. This genome's genes are matched to them by orthology.

[Reactions]
- Propenoyl-CoA <=> 3-Hydroxypropionyl-CoA. 3-Hydroxypropionyl-CoA <=> Propenoyl-CoA + H2O (R03045, EC 4.2.1.17, 4.2.1.-). Catalysed by enoyl-CoA hydratase: MPER_08546; multifunctional beta-oxidation protein: MPER_12791.
- Propanoyl-CoA <=> Propionyladenylate. Propionyladenylate + CoA <=> AMP + Propanoyl-CoA (R00926, EC 6.2.1.1). Catalysed by acetyl-CoA synthetase: MPER_12207.
- Propionyladenylate <=> Propanoate. ATP + Propanoate <=> Diphosphate + Propionyladenylate (R01354, EC 6.2.1.1). Catalysed by acetyl-CoA synthetase: MPER_12207.
- Thiamin diphosphate + 2-Oxobutanoate => 2-(alpha-Hydroxypropyl)thiamine diphosphate. 2-Oxobutanoate + Thiamin diphosphate <=> 2-(alpha-Hydroxypropyl)thiamine diphosphate + CO2 (R10996, EC 1.2.4.4). Catalysed by 2-oxoisovalerate dehydrogenase E1 component subunit beta: MPER_02934.
- 2-(alpha-Hydroxypropyl)thiamine diphosphate + Enzyme N6-(lipoyl)lysine <=> Enzyme N6-(S-propyldihydrolipoyl)lysine + Thiamin diphosphate (R10997, EC 1.2.4.4). Catalysed by 2-oxoisovalerate dehydrogenase E1 component subunit beta: MPER_02934.
- Enzyme N6-(S-propyldihydrolipoyl)lysine => Enzyme N6-(dihydrolipoyl)lysine + Propanoyl-CoA. Propanoyl-CoA + Enzyme N6-(dihydrolipoyl)lysine <=> CoA + Enzyme N6-(S-propyldihydrolipoyl)lysine (R10998, EC 2.3.1.168). Catalysed by 2-oxoisovalerate dehydrogenase E2 component (dihydrolipoyl transacylase): MPER_12517.
- Enzyme N6-(dihydrolipoyl)lysine => Enzyme N6-(lipoyl)lysine. Enzyme N6-(dihydrolipoyl)lysine + NAD+ <=> Enzyme N6-(lipoyl)lysine + NADH + H+ (R07618, EC 1.8.1.4). Catalysed by dihydrolipoyl dehydrogenase: MPER_13026.
- Propanoate <=> Propanoyl phosphate. ATP + Propanoate <=> ADP + Propanoyl phosphate (R01353, EC 2.7.2.1). Catalysed by acetate kinase: MPER_00973.
- Succinate <=> Succinyl-CoA. GTP + Succinate + CoA <=> GDP + Orthophosphate + Succinyl-CoA (R00432, EC 6.2.1.4). Catalysed by succinyl-CoA synthetase alpha subunit: MPER_12266; succinyl-CoA synthetase beta subunit: MPER_11085.

The pathway described above: Propanoate metabolism - Moniliophthora perniciosa
KEGG pathway mpr00640
Class: Metabolism > Carbohydrate metabolism
